Organism: Panicum hallii
Source: MapMan bin assignment (PLAZA 5.0)

Precursor Z (3):
Pahal.6G134800 Pahal.7G178100 Pahal.5G212100

Molybdopterin (4):
Pahal.1G032100, Pahal.1G269500, Pahal.4G311200, Pahal.7G242700

Ion insertion (1):
Pahal.7G325300

Modification (1):
Pahal.4G049900

MapMan bin: Coenzyme metabolism > molybdenum cofactor biosynthesis
Identifier: 7.1
Parent bin: Coenzyme metabolism
Child terms with annotated genes: Coenzyme metabolism > molybdenum cofactor biosynthesis > precursor Z biosynthesis (3); Coenzyme metabolism > molybdenum cofactor biosynthesis > molybdopterin biosynthesis (4); Coenzyme metabolism > molybdenum cofactor biosynthesis > molybdenum ion insertion (1); Coenzyme metabolism > molybdenum cofactor biosynthesis > modification (1)
